Oxidative phosphorylation - Vicugna pacos (alpaca)
KEGG pathway vpc00190
Organism: Vicugna pacos (alpaca) (Eukaryotes > Animals > Mammals > Artiodactyla)
Projected from a reference pathway through KEGG orthologs, so not all of it need apply to this organism.
Class: Metabolism > Energy metabolism

## Reactions
* Succinate + Quinone => Fumarate + Hydroquinone. Quinone + Succinate <=> Hydroquinone + Fumarate (R02164, EC 1.3.5.1). Catalysed by succinate dehydrogenase (ubiquinone) flavoprotein subunit: SDHA (102537928); succinate dehydrogenase (ubiquinone) iron-sulfur subunit: SDHB (102541082); succinate dehydrogenase (ubiquinone) cytochrome b560 subunit: SDHC (102533226); succinate dehydrogenase (ubiquinone) membrane anchor subunit: SDHD (102540794).
* Ubiquinone + NADH + H+ => Ubiquinol + NAD+. Ubiquinone + NADH + H+ + 4 H+ <=> Ubiquinol + NAD+ + 4 H+ (R11945, EC 7.1.1.2). Catalysed by NADH-ubiquinone oxidoreductase chain 1: ND1 (809425); NADH-ubiquinone oxidoreductase chain 2: ND2 (809424); NADH-ubiquinone oxidoreductase chain 3: ND3 (809423); NADH-ubiquinone oxidoreductase chain 4: ND4 (809433); NADH-ubiquinone oxidoreductase chain 4L: ND4L (809422); NADH-ubiquinone oxidoreductase chain 5: ND5 (809432); NADH-ubiquinone oxidoreductase chain 6: ND6 (809421); NADH dehydrogenase (ubiquinone) Fe-S protein 1: NDUFS1 (102527215); NADH dehydrogenase (ubiquinone) Fe-S protein 2: NDUFS2 (102530062); NADH dehydrogenase (ubiquinone) Fe-S protein 7: NDUFS7 (102544411); NADH dehydrogenase (ubiquinone) Fe-S protein 8: NDUFS8 (102539766); NADH dehydrogenase (ubiquinone) flavoprotein 1: NDUFV1 (102525385); NADH dehydrogenase (ubiquinone) flavoprotein 2: NDUFV2 (102532562).
* Ubiquinone + Succinate <=> Ubiquinol + Fumarate (R13223, EC 1.3.5.1). Catalysed by succinate dehydrogenase (ubiquinone) flavoprotein subunit: SDHA; succinate dehydrogenase (ubiquinone) iron-sulfur subunit: SDHB.

## Other genes on the map
* UQCRFS1 (102531964): cytochrome b-c1 complex subunit Rieske, mitochondrial isoform X1 [K00411; EC 7.1.1.8]
* CYTB (809426): cytochrome b [K00412]
* CYC1 (102536999): cytochrome c1, heme protein, mitochondrial [K00413]
* UQCRC1 (102527945): cytochrome b-c1 complex subunit 1, mitochondrial [K00414]
* UQCRC2 (102543034): cytochrome b-c1 complex subunit 2, mitochondrial isoform X1 [K00415]
* UQCRH (102537356): cytochrome b-c1 complex subunit 6, mitochondrial isoform X1 [K00416]
* 102527563: cytochrome b-c1 complex subunit 7 [K00417]
* UQCRB (102541957): cytochrome b-c1 complex subunit 7 [K00417]
* UQCRQ (102540022): cytochrome b-c1 complex subunit 8 [K00418]
* UQCR10 (102544889): cytochrome b-c1 complex subunit 9 [K00419]
* UQCR11 (107033710): cytochrome b-c1 complex subunit 10 [K00420]
* PPA1 (102536922): inorganic pyrophosphatase isoform X1 [K01507; EC 3.6.1.1]
* PPA2 (102538462): inorganic pyrophosphatase 2, mitochondrial [K01507; EC 3.6.1.1]
* ATP4A (102530856): potassium-transporting ATPase alpha chain 1 isoform X2 [K01542; EC 7.2.2.19]
* ATP4B (102526679): potassium-transporting ATPase subunit beta [K01543; EC 7.2.2.19]
* ATP8 (809430): ATP synthase F0 subunit 8 [K02125]
* ATP6 (809431): ATP synthase F0 subunit 6 [K02126]
* ATP5PB (102545274): ATP synthase F(0) complex subunit B1, mitochondrial [K02127]
* 116280385: LOW QUALITY PROTEIN: ATP synthase F(0) complex subunit B1, mitochondrial-like [K02127]
* ATP5MC2 (102527040): ATP synthase F(0) complex subunit C2, mitochondrial [K02128]
* ATP5MC3 (102542870): ATP synthase F(0) complex subunit C3, mitochondrial [K02128]
* ATP5MC1 (102545086): ATP synthase F(0) complex subunit C1, mitochondrial [K02128]
* ATP5MF (102527070): F-type H+-transporting ATPase subunit f [K02130]
* 102543640: F-type H+-transporting ATPase subunit f [K02130]
* ATP5PF (102534637): ATP synthase-coupling factor 6, mitochondrial [K02131]
* ATP5F1A (102531916): ATP synthase subunit alpha, mitochondrial [K02132]
* ATP5F1B (102527195): ATP synthase subunit beta, mitochondrial [K02133; EC 7.1.2.2]
* ATP5F1D (102527480): ATP synthase subunit delta, mitochondrial [K02134]
* 116285262: ATP synthase subunit epsilon, mitochondrial [K02135]
* ATP5F1C (102536529): ATP synthase subunit gamma, mitochondrial isoform X1 [K02136]
* 102529373: ATP synthase subunit O, mitochondrial [K02137]
* ATP5PO (102543382): ATP synthase subunit O, mitochondrial [K02137]
* ATP5PD (102529615): ATP synthase subunit d, mitochondrial [K02138]
* ATP5MG (102541822): F-type H+-transporting ATPase subunit g [K02140]
* ATP6V1H (102544325): V-type H+-transporting ATPase subunit H [K02144]
* ATP6V1A (102542005): V-type proton ATPase catalytic subunit A [K02145; EC 7.1.2.2]
* ATP6V0D2 (102525612): V-type H+-transporting ATPase subunit d [K02146]
* ATP6V0D1 (102530790): V-type H+-transporting ATPase subunit d [K02146]
* ATP6V1B1 (102525520): V-type proton ATPase subunit B, kidney isoform isoform X2 [K02147]
* ATP6V1B2 (102527996): V-type proton ATPase subunit B, brain isoform [K02147]
* ATP6V1C1 (102533858): V-type H+-transporting ATPase subunit C [K02148]
* ATP6V1C2 (102545912): V-type H+-transporting ATPase subunit C [K02148]
* ATP6V1D (102543728): V-type H+-transporting ATPase subunit D [K02149]
* ATP6V1E2 (102533468): V-type H+-transporting ATPase subunit E [K02150]
* ATP6V1E1 (102537581): V-type H+-transporting ATPase subunit E [K02150]
* ATP6V1F (102540127): V-type H+-transporting ATPase subunit F [K02151]
* ATP6V1G3 (102533371): V-type H+-transporting ATPase subunit G [K02152]
* 102534922: V-type H+-transporting ATPase subunit G [K02152]
* ATP6V1G2 (102540853): V-type H+-transporting ATPase subunit G [K02152]
* ATP6V1G1 (107034272): V-type H+-transporting ATPase subunit G [K02152]
* ATP6V0E1 (102538385): V-type H+-transporting ATPase subunit e [K02153]
* 116281853: V-type H+-transporting ATPase subunit e [K02153]
* TCIRG1 (102526052): V-type proton ATPase 116 kDa subunit a [K02154]
* ATP6V0A1 (102540186): V-type proton ATPase 116 kDa subunit a isoform X1 [K02154]
* ATP6V0A2 (102541894): V-type proton ATPase 116 kDa subunit a isoform X1 [K02154]
* ATP6V0A4 (102545903): V-type proton ATPase 116 kDa subunit a [K02154]
* ATP6V0C (102527654): V-type H+-transporting ATPase 16kDa proteolipid subunit [K02155]
* COX1 (809429): cytochrome c oxidase subunit I [K02256; EC 7.1.1.9]
* COX10 (102536286): protoheme IX farnesyltransferase, mitochondrial isoform X1 [K02257; EC 2.5.1.141]
* COX11 (102533811): cytochrome c oxidase assembly protein subunit 11 [K02258]
* COX15 (102536193): cytochrome c oxidase assembly protein COX15 homolog [K02259; EC 1.17.99.9]
* COX17 (102539680): cytochrome c oxidase assembly protein subunit 17 [K02260]
* COX2 (809428): cytochrome c oxidase subunit II [K02261]
* COX3 (809427): cytochrome c oxidase subunit III [K02262]
* COX4I2 (102531685): cytochrome c oxidase subunit 4 isoform 2, mitochondrial isoform X3 [K02263]
* COX4I1 (102542090): cytochrome c oxidase subunit 4 isoform 1, mitochondrial [K02263]
* COX5A (102531058): cytochrome c oxidase subunit 5A, mitochondrial [K02264]
* COX5B (102535574): cytochrome c oxidase subunit 5B, mitochondrial [K02265]
* COX6A1 (102525188): cytochrome c oxidase subunit 6A1, mitochondrial [K02266]
* COX6A2 (102532905): cytochrome c oxidase subunit 6A2, mitochondrial [K02266]
* COX6B1 (102529630): cytochrome c oxidase subunit 6B1 [K02267]
* COX6B2 (102531509): cytochrome c oxidase subunit 6B2 [K02267]
* 102535870: cytochrome c oxidase subunit 6B1-like [K02267]
* 102536543: cytochrome c oxidase subunit 6B1-like [K02267]
* COX6C (116285593): uncharacterized protein LOC116285593 [K02268]
* COX7A2 (102538808): cytochrome c oxidase subunit 7A2, mitochondrial [K02270]
* COX7A2L (102539271): cytochrome c oxidase subunit 7A-related protein, mitochondrial [K02270]
* 102544618: cytochrome c oxidase subunit 7A-related protein, mitochondrial [K02270]
* COX7A1 (102545108): cytochrome c oxidase subunit 7A1, mitochondrial [K02270]
* COX7B (102527993): cytochrome c oxidase subunit 7B, mitochondrial [K02271]
* COX7B2 (102540595): cytochrome c oxidase subunit 7B2, mitochondrial [K02271]
* COX7C (116278795): cytochrome c oxidase subunit 7C, mitochondrial [K02272]
* COX8A (116285480): cytochrome c oxidase subunit 8A, mitochondrial [K02273]
* ATP6V0B (102545168): V-type H+-transporting ATPase 21kDa proteolipid subunit [K03661]
* ATP6AP1 (102536972): V-type proton ATPase subunit S1 [K03662]
* NDUFS4 (102545302): NADH dehydrogenase [ubiquinone] iron-sulfur protein 4, mitochondrial isoform X1 [K03937]
* NDUFS5 (102533367): NADH dehydrogenase [ubiquinone] iron-sulfur protein 5 [K03938]
* NDUFS6 (102540111): NADH dehydrogenase [ubiquinone] iron-sulfur protein 6, mitochondrial [K03939]
* NDUFV3 (102533334): NADH dehydrogenase [ubiquinone] flavoprotein 3, mitochondrial [K03944]
* 116277286: NADH dehydrogenase [ubiquinone] flavoprotein 3, mitochondrial-like [K03944]
* NDUFA1 (116277276): NADH dehydrogenase [ubiquinone] 1 alpha subcomplex subunit 1 [K03945]
* NDUFA2 (102545551): NADH dehydrogenase [ubiquinone] 1 alpha subcomplex subunit 2 isoform X2 [K03946]
* COXFA4 (102529038): cytochrome c oxidase subunit NDUFA4 [K03948]
* COXFA4L2 (102545369): NADH dehydrogenase [ubiquinone] 1 alpha subcomplex subunit 4-like 2 [K03948]
* NDUFA5 (102532337): NADH dehydrogenase [ubiquinone] 1 alpha subcomplex subunit 5 [K03949]
* NDUFA6 (102542319): NADH dehydrogenase [ubiquinone] 1 alpha subcomplex subunit 6 [K03950]
* NDUFA7 (102540724): NADH dehydrogenase [ubiquinone] 1 alpha subcomplex subunit 7 [K03951]
* NDUFA8 (102541381): NADH dehydrogenase [ubiquinone] 1 alpha subcomplex subunit 8 isoform X1 [K03952]
* NDUFA9 (102545483): NADH dehydrogenase [ubiquinone] 1 alpha subcomplex subunit 9, mitochondrial [K03953]
* NDUFA10 (102529865): NADH dehydrogenase [ubiquinone] 1 alpha subcomplex subunit 10, mitochondrial [K03954]
* NDUFAB1 (102525012): acyl carrier protein, mitochondrial [K03955]
* NDUFA11 (102531947): NADH dehydrogenase [ubiquinone] 1 alpha subcomplex subunit 11 [K03956]
* NDUFB1 (116281018): NADH dehydrogenase [ubiquinone] 1 beta subcomplex subunit 1 [K03957]
* NDUFB2 (102528538): NADH dehydrogenase [ubiquinone] 1 beta subcomplex subunit 2, mitochondrial [K03958]
* NDUFB3 (102541378): NADH dehydrogenase [ubiquinone] 1 beta subcomplex subunit 3 [K03959]
* NDUFB4 (102541999): NADH dehydrogenase [ubiquinone] 1 beta subcomplex subunit 4 [K03960]
* NDUFB5 (102545837): NADH dehydrogenase [ubiquinone] 1 beta subcomplex subunit 5, mitochondrial [K03961]
* NDUFB6 (102531674): NADH dehydrogenase [ubiquinone] 1 beta subcomplex subunit 6 [K03962]
* NDUFB7 (102546139): NADH dehydrogenase [ubiquinone] 1 beta subcomplex subunit 7 [K03963]
* NDUFB8 (102532297): NADH dehydrogenase [ubiquinone] 1 beta subcomplex subunit 8, mitochondrial [K03964]
* NDUFB9 (102538521): NADH dehydrogenase [ubiquinone] 1 beta subcomplex subunit 9 [K03965]
* NDUFB10 (102544402): NADH dehydrogenase [ubiquinone] 1 beta subcomplex subunit 10 [K03966]
* NDUFC1 (102526408): LOW QUALITY PROTEIN: NADH dehydrogenase [ubiquinone] 1 subunit C1, mitochondrial [K03967]
* NDUFC2 (102545496): NADH dehydrogenase [ubiquinone] 1 subunit C2 [K03968]
* 102534683: cytochrome c, testis-specific [K08738]
* CYCS (102535382): cytochrome c [K08738]
* NDUFB11 (102526073): NADH dehydrogenase [ubiquinone] 1 beta subcomplex subunit 11, mitochondrial [K11351]
* NDUFA12 (102530402): NADH dehydrogenase [ubiquinone] 1 alpha subcomplex subunit 12 [K11352]
* NDUFA13 (102526228): NADH dehydrogenase [ubiquinone] 1 alpha subcomplex subunit 13 [K11353]
* LHPP (102538422): phospholysine phosphohistidine inorganic pyrophosphate phosphatase [K11725; EC 3.6.1.1, 3.1.3.-]

## Modules complete in this genome
* NADH:ubiquinone oxidoreductase, mitochondria (M00142)
* NADH dehydrogenase (ubiquinone) 1 beta subcomplex (M00147)
* Succinate dehydrogenase (ubiquinone) (M00148)
* Cytochrome bc1 complex respiratory unit (M00151)
* Cytochrome bc1 complex (M00152)
* Cytochrome c oxidase (M00154)
* V-type ATPase, eukaryotes (M00160)
